Pathway: Atrazine degradation - Heterobasidion irregulare
KEGG pathway hir00791
Organism: Heterobasidion irregulare (Eukaryotes > Fungi > Basidiomycetes > Agaricomycetes)
Derived from the reference map by orthology, which does not show that the pathway is active here.
Only part of this genome's gene assignments is listed here.
Class: Metabolism > Xenobiotics biodegradation and metabolism

Reactions:
Urea => CO2. Urea + H2O <=> CO2 + 2 Ammonia (R00131, EC 3.5.1.5). Catalysed by urease: HETIRDRAFT_157110.
Urea => Urea-1-carboxylate. ATP + Urea + HCO3- <=> ADP + Orthophosphate + Urea-1-carboxylate (R00774, EC 6.3.4.6). Catalysed by urea/guanidine carboxylase: HETIRDRAFT_480433.
Urea => HCO3-. Urea + 2 H2O <=> HCO3- + 2 Ammonia (R13420, EC 3.5.1.5). Catalysed by urease: HETIRDRAFT_157110.
ATP + Guanidine + HCO3- <=> ADP + Orthophosphate + Carboxyguanidine (R13626, EC 6.3.4.26). Catalysed by urea/guanidine carboxylase: HETIRDRAFT_480433.
